Organism: Desulfonatronum thiosulfatophilum. Proteins placed by automatic annotation (unreviewed entries).

Sub-pathway: alpha-ribazole from 5,6-dimethylbenzimidazole
Step 1 of 2: nicotinate-nucleotide--dimethylbenzimidazole phosphoribosyltransferase (EC 2.4.2.21). Genes: cobT (SAMN05660653_01966, A0A1G6D6L1)
  5,6-dimethylbenzimidazole + nicotinate beta-D-ribonucleotide = alpha-ribazole 5'-phosphate + nicotinate + H(+) [RHEA:11196]

Pathway: alpha-ribazole biosynthesis (nucleoside biosynthesis) in Desulfonatronum thiosulfatophilum.
